A KEGG organism pathway
Organism: Thalassotalea fonticola (Prokaryotes > Bacteria > other Gammaproteobacteria > Thalassotalea)
The steps and any description are KEGG's general ones. This genome's genes are matched to them by orthology.
Only part of this genome's gene assignments is listed here.

[Reactions]
* sn-Glycerol 3-phosphate => 1-Acyl-sn-glycerol 3-phosphate. sn-Glycerol 3-phosphate + Acyl-CoA <=> 1-Acyl-sn-glycerol 3-phosphate + CoA (R00851, EC 2.3.1.15). Catalysed by glycerol-3-phosphate O-acyltransferase: plsB (RI844_15895).
* Acyl phosphate + sn-Glycerol 3-phosphate => 1-Acyl-sn-glycerol 3-phosphate. Acyl phosphate + sn-Glycerol 3-phosphate <=> 1-Acyl-sn-glycerol 3-phosphate + Orthophosphate (R12241, EC 2.3.1.275). Catalysed by acyl phosphate:glycerol-3-phosphate acyltransferase: plsY (RI844_09255).
* D-Glyceraldehyde <=> D-Glycerate. D-Glyceraldehyde + NAD+ + H2O <=> D-Glycerate + NADH + H+ (R01752, EC 1.2.1.3). Catalysed by aldehyde dehydrogenase (NAD+): RI844_15275.
* D-Glycerate => 2-Phospho-D-glycerate. D-Glycerate + ATP <=> 2-Phospho-D-glycerate + ADP (R08572, EC 2.7.1.165). Catalysed by glycerate 2-kinase: RI844_15000.
* Acyl-[acyl-carrier protein] => Acyl phosphate. Acyl-[acyl-carrier protein] + Orthophosphate <=> Acyl phosphate + Acyl-carrier protein (R12240, EC 2.3.1.274). Catalysed by phosphate acyltransferase: plsX (RI844_01635).

This pathway is Glycerolipid metabolism - Thalassotalea fonticola.
KEGG pathway tft00561
Class: Metabolism > Lipid metabolism
